Vitamins and Cofactor Biosynthesis in Cetobacterium ceti ATCC 700028
Subsystem of EMBL GEMs Cetobacterium ceti ATCC 700028, a genome-scale metabolic model of Cetobacterium ceti ATCC 700028. It holds 4 reactions and 3 genes.
The model file names no subsystems; reactions are grouped by the subsystem or pathway that their identifiers have in BiGG, VMH, KEGG or MetaCyc, so a group may be only a fragment of its pathway.

reaction | equation | compartment | EC | gene rule | PMID
Acyl Carrier Protein Synthase | Coenzyme A + H2O → 2 H+ + Pantetheine 4'-phosphate + Adenosine 3',5'-bisphosphate | cytosol | 3.6.1.- | WP_078693637.1 | -
2C-methyl-D-erythritol 2,4 cyclodiphosphate dehydratase | 2-C-methyl-D-erythritol 2,4-cyclodiphosphate + H+ + Ferredoxin (reduced form 4:2) → 1-hydroxy-2-methyl-2-(E)-butenyl 4-diphosphate + H2O + Ferredoxin (oxidized form 4:2) | cytosol | - | WP_078693207.1 | -
5,10-methylenetetrahydrofolate reductase (FADH2) | Flavin adenine dinucleotide reduced + H+ + 5,10-Methylenetetrahydrofolate → 5-Methyltetrahydrofolate + Flavin adenine dinucleotide oxidized | cytosol | 1.7.99.5 | - | -
Phosphopantothenate-cysteine ligase | D-4'-Phosphopantothenate + CTP + L-Cysteine → N-((R)-4-Phosphopantothenoyl)-L-cysteine + CDP + H+ + Phosphate | cytosol | 6.3.2.5 | WP_078694752.1 | -

Genes: WP_078693637.1, WP_078693207.1, WP_078694752.1